Glycerophospholipid metabolism - Echinops telfairi (small Madagascar hedgehog)
KEGG pathway etf00564
Organism: Echinops telfairi (small Madagascar hedgehog) (Eukaryotes > Animals > Mammals > other Eutheria)
Derived from the reference map by orthology, which does not show that the pathway is active here.
Class: Metabolism > Lipid metabolism

Phosphatidylcholine (PC) biosynthesis, choline => PC (module M00090, complete in this genome):
Step 1: Choline => Choline phosphate. ATP + Choline <=> ADP + Choline phosphate (R01021, EC 2.7.1.32). Catalysed by choline/ethanolamine kinase: CHKB (101651035), CHKA (101656112).
Step 2: Choline phosphate => CDP-choline. CTP + Choline phosphate <=> Diphosphate + CDP-choline (R01890, EC 2.7.7.15). Catalysed by choline-phosphate cytidylyltransferase: PCYT1B (101642170), PCYT1A (101653495).
Step 3: CDP-choline => Phosphatidylcholine. CDP-choline + 1,2-Diacyl-sn-glycerol <=> CMP + Phosphatidylcholine (R01321, EC 2.7.8.2). Catalysed by diacylglycerol cholinephosphotransferase: CHPT1 (101645911); choline/ethanolamine phosphotransferase: CEPT1 (101637912).

Phosphatidylcholine (PC) biosynthesis, PE => PC (module M00091, complete in this genome):
Step 1: Phosphatidylethanolamine => Phosphatidyl-N-methylethanolamine. S-Adenosyl-L-methionine + Phosphatidylethanolamine <=> S-Adenosyl-L-homocysteine + Phosphatidyl-N-methylethanolamine (R02056, EC 2.1.1.17). Catalysed by phosphatidylethanolamine/phosphatidyl-N-methylethanolamine N-methyltransferase: PEMT (101643114).
Step 2: Phosphatidyl-N-methylethanolamine => Phosphatidyl-N-dimethylethanolamine. S-Adenosyl-L-methionine + Phosphatidyl-N-methylethanolamine <=> S-Adenosyl-L-homocysteine + Phosphatidyl-N-dimethylethanolamine (R03424, EC 2.1.1.71). Catalysed by phosphatidylethanolamine/phosphatidyl-N-methylethanolamine N-methyltransferase: PEMT.
Step 3: Phosphatidyl-N-dimethylethanolamine => Phosphatidylcholine. S-Adenosyl-L-methionine + Phosphatidyl-N-dimethylethanolamine <=> S-Adenosyl-L-homocysteine + Phosphatidylcholine (R01320, EC 2.1.1.71). Catalysed by phosphatidylethanolamine/phosphatidyl-N-methylethanolamine N-methyltransferase: PEMT.

Phosphatidylethanolamine (PE) biosynthesis, ethanolamine => PE (module M00092, complete in this genome):
Step 1: Ethanolamine => Ethanolamine phosphate. ATP + Ethanolamine <=> ADP + Ethanolamine phosphate (R01468, EC 2.7.1.82). Catalysed by ethanolamine kinase: ETNK1 (101638348), ETNK2 (101641904); choline/ethanolamine kinase: CHKB, CHKA.
Step 2: Ethanolamine phosphate => CDP-ethanolamine. CTP + Ethanolamine phosphate <=> Diphosphate + CDP-ethanolamine (R02038, EC 2.7.7.14). Catalysed by ethanolamine-phosphate cytidylyltransferase: PCYT2 (101662265).
Step 3: CDP-ethanolamine => Phosphatidylethanolamine. CDP-ethanolamine + 1,2-Diacyl-sn-glycerol <=> CMP + Phosphatidylethanolamine (R02057, EC 2.7.8.1). Catalysed by ethanolaminephosphotransferase: SELENOI (101649962); choline/ethanolamine phosphotransferase: CEPT1.

Phosphatidylethanolamine (PE) biosynthesis, PA => PS => PE (module M00093, partly present):
Step 1: Phosphatidate => CDP-diacylglycerol. CTP + Phosphatidate <=> Diphosphate + CDP-diacylglycerol (R01799, EC 2.7.7.41). Catalysed by phosphatidate cytidylyltransferase: CDS2 (101651217), CDS1 (101653233).
Step 2: CDP-diacylglycerol => Phosphatidylserine. Reaction R01800. No gene is listed for this step.
Step 3: Phosphatidylserine => Phosphatidylethanolamine. Phosphatidylserine <=> Phosphatidylethanolamine + CO2 (R02055, EC 4.1.1.65). Catalysed by phosphatidylserine decarboxylase: PISD (101658543).

Further reactions:
* Choline => Acetylcholine. Acetyl-CoA + Choline <=> CoA + Acetylcholine (R01023, EC 2.3.1.6). Catalysed by choline O-acetyltransferase: CHAT (101659176).
* Acetylcholine => Choline. Acetylcholine + H2O <=> Choline + Acetate (R01026, EC 3.1.1.7). Catalysed by acetylcholinesterase: ACHE (101650968).
* Choline phosphate => Choline. Choline phosphate + H2O <=> Choline + Orthophosphate (R06871, EC 3.1.3.75). Catalysed by phosphoethanolamine/phosphocholine phosphatase: PHOSPHO1 (101652524), 101662514.
* Phosphatidylcholine => Phosphatidate. Phosphatidylcholine + H2O <=> Phosphatidate + Choline (R01310, EC 3.1.4.4). Catalysed by phospholipase D1/2: PLD1 (101646573), PLD2 (101662946); phospholipase D3/4: PLD4 (101643672), PLD3 (101644378).
* Phosphatidate => 1,2-Diacyl-sn-glycerol. Phosphatidate + H2O <=> 1,2-Diacyl-sn-glycerol + Orthophosphate (R02239, EC 3.1.3.4). Catalysed by phospholipid phosphatase: PLPP1 (101648040), PLPP3 (101648435), PLPP2 (101659589); phosphatidate phosphatase LPIN: LPIN2 (101638265), LPIN1 (101647462), LPIN3 (101651621); diacylglycerol diphosphate phosphatase / phosphatidate phosphatase: PLPP5 (101646926), PLPP4 (101658870).
* 1,2-Diacyl-sn-glycerol => Phosphatidate. ATP + 1,2-Diacyl-sn-glycerol <=> ADP + Phosphatidate (R02240, EC 2.7.1.107). Catalysed by diacylglycerol kinase (ATP): DGKZ (101640288), DGKG (101643023), DGKQ (101649242), DGKI (101653249), DGKD (101656156), DGKH (101657626), DGKB (101658249), DGKK (101658286), DGKA (101664107), DGKE (101664338).
* Phosphatidylcholine => 1-Acyl-sn-glycero-3-phosphocholine. Phosphatidylcholine + H2O <=> 1-Acyl-sn-glycero-3-phosphocholine + Fatty acid (R01315, EC 3.1.1.4). Catalysed by secretory phospholipase A2: PLA2G12B (101639298), PLA2G12A (101643393), PLA2G2F (101647317), 101647629, 101647942, 101650543, 101653471, PLA2G1B (101654316), PLA2G3 (101659806); phospholipase B1, membrane-associated: 101654748, 101655063; cytosolic phospholipase A2: PLA2G4E (101643951), PLA2G4D (101644594), PLA2G4F (101645229), PLA2G4A (101653474); calcium-independent phospholipase A2: PLA2G6 (101638035); HRAS-like suppressor 3: 101645350.
* 1-Acyl-sn-glycero-3-phosphocholine => Phosphatidylcholine. Acyl-CoA + 1-Acyl-sn-glycero-3-phosphocholine <=> CoA + Phosphatidylcholine (R01318, EC 2.3.1.23). Catalysed by lysophosphatidylcholine acyltransferase / lyso-PAF acetyltransferase: LPCAT2 (101655435), 101657066, LPCAT1 (101657356); lysophospholipid acyltransferase: LPCAT4 (101644612); lysophospholipid acyltransferase 5: LPCAT3 (101641317).
* Phosphatidylcholine => 2-Acyl-sn-glycero-3-phosphocholine. Phosphatidylcholine + H2O <=> 2-Acyl-sn-glycero-3-phosphocholine + Fatty acid (R01316, EC 3.1.1.32). Catalysed by HRAS-like suppressor 3: 101645350.
* Phosphatidylcholine => 1-Acyl-sn-glycero-3-phosphocholine. Phosphatidylcholine + Sterol <=> 1-Acyl-sn-glycero-3-phosphocholine + Steryl ester (R02114, EC 2.3.1.43). Catalysed by lecithin-cholesterol acyltransferase: LCAT (101660554).
* 1-Acyl-sn-glycero-3-phosphocholine => sn-Glycero-3-phosphocholine. 1-Acyl-sn-glycero-3-phosphocholine + H2O <=> sn-Glycero-3-phosphocholine + Fatty acid (R02746, EC 3.1.1.5). Catalysed by lysophospholipase III: PLA2G15 (101663713); phospholipase B1, membrane-associated: 101654748, 101655063; lysophospholipid hydrolase: PNPLA6 (101659277), PNPLA7 (101661572).
* sn-Glycero-3-phosphocholine => sn-Glycerol 3-phosphate + Choline. sn-Glycero-3-phosphocholine + H2O <=> Choline + sn-Glycerol 3-phosphate (R01030, EC 3.1.4.2). Catalysed by glycerophosphocholine phosphodiesterase GPCPD1: GPCPD1 (101650601); glycerophosphocholine phosphodiesterase: GDPD5 (101650055).
* sn-Glycerol 3-phosphate <=> Glycerone phosphate. sn-Glycerol 3-phosphate + NAD+ <=> Glycerone phosphate + NADH + H+ (R00842, EC 1.1.1.8). Catalysed by glycerol-3-phosphate dehydrogenase (NAD+): GPD1 (101641551), GPD1L (101646151), 101648739.
* Glycerone phosphate => Acylglycerone phosphate. Acyl-CoA + Glycerone phosphate <=> CoA + Acylglycerone phosphate (R01013, EC 2.3.1.42). Catalysed by glyceronephosphate O-acyltransferase: GNPAT (101657961).
* 1-Acyl-sn-glycerol 3-phosphate => Phosphatidate. Phosphatidate + CoA <=> 1-Acyl-sn-glycerol 3-phosphate + Acyl-CoA (R02241, EC 2.3.1.51). Catalysed by lysophosphatidate acyltransferase: AGPAT2 (101653297), AGPAT1 (101664056); lysocardiolipin and lysophospholipid acyltransferase: LCLAT1 (101640517); lysophospholipid acyltransferase 1/2: MBOAT2 (101639890), MBOAT1 (101645443); lysophosphatidic acid acyltransferase / lysophosphatidylinositol acyltransferase: AGPAT4 (101639627), AGPAT3 (101646409); lysophosphatidiate acyltransferase: AGPAT5 (101661327).
* sn-Glycerol 3-phosphate <=> Glycerone phosphate. sn-Glycerol 3-phosphate + FAD <=> Glycerone phosphate + FADH2 (R00848, EC 1.1.5.3). Catalysed by glycerol-3-phosphate dehydrogenase: GPD2 (101656272).
* sn-Glycerol 3-phosphate => 1-Acyl-sn-glycerol 3-phosphate. sn-Glycerol 3-phosphate + Acyl-CoA <=> 1-Acyl-sn-glycerol 3-phosphate + CoA (R00851, EC 2.3.1.15). Catalysed by glycerol-3-phosphate O-acyltransferase 1/2: GPAM (101643689), GPAT2 (101646360); glycerol-3-phosphate O-acyltransferase 3/4: GPAT4 (101641121), GPAT3 (101642240).
* CDP-glycerol => sn-Glycerol 3-phosphate. CDP-glycerol + H2O <=> CMP + sn-Glycerol 3-phosphate (R00855, EC 3.6.1.16). Catalysed by manganese-dependent ADP-ribose/CDP-alcohol diphosphatase: ADPRM (101652947).
* Phosphatidylcholine => Phosphatidylserine. Phosphatidylcholine + L-Serine <=> Phosphatidylserine + Choline (R07377). Catalysed by phosphatidylserine synthase 1: PTDSS1 (101651717).
* Phosphatidylserine => 2-Acyl-sn-glycero-3-phosphoserine. Phosphatidylserine + H2O <=> 2-Acyl-sn-glycero-3-phosphoserine + Fatty acid (R04034, EC 3.1.1.32). Catalysed by HRAS-like suppressor 3: 101645350.
* 2-Acyl-sn-glycero-3-phosphocholine => sn-Glycero-3-phosphocholine. 2-Acyl-sn-glycero-3-phosphocholine + H2O <=> sn-Glycero-3-phosphocholine + Fatty acid (R02747, EC 3.1.1.5). Catalysed by lysophospholipase II: LYPLA2 (101642670); phospholipase B1, membrane-associated: 101654748, 101655063; lysophospholipid hydrolase: PNPLA6, PNPLA7.
* Phosphatidylethanolamine => Phosphatidate. Phosphatidylethanolamine + H2O <=> Ethanolamine + Phosphatidate (R02051, EC 3.1.4.4). Catalysed by phospholipase D1/2: PLD1, PLD2; phospholipase D3/4: PLD4, PLD3.
* Phosphatidylethanolamine => Ethanolamine phosphate + 1,2-Diacyl-sn-glycerol. Phosphatidylethanolamine + H2O <=> 1,2-Diacyl-sn-glycerol + Ethanolamine phosphate (R02052, EC 3.1.4.62). Catalysed by sphingomyelin synthase / ceramide phosphoethanolamine synthase / phosphatidylethanolamine phospholipase C: SGMS1 (101641498), SGMS2 (101645512); ceramide phosphoethanolamine synthase / phosphatidylethanolamine phospholipase C: SAMD8 (101649581).
* Ethanolamine phosphate => Acetaldehyde. Ethanolamine phosphate + H2O <=> Acetaldehyde + Ammonia + Orthophosphate (R00748, EC 4.2.3.2). Catalysed by ethanolamine-phosphate phospho-lyase: ETNPPL (101646887).
* Ethanolamine phosphate => Ethanolamine. Ethanolamine phosphate + H2O <=> Ethanolamine + Orthophosphate (R06870, EC 3.1.3.75). Catalysed by phosphoethanolamine/phosphocholine phosphatase: PHOSPHO1, 101662514.
* Phosphatidylethanolamine => 1-Acyl-sn-glycero-3-phosphoethanolamine. Phosphatidylethanolamine + H2O <=> 1-Acyl-sn-glycero-3-phosphoethanolamine + Fatty acid (R02053, EC 3.1.1.4). Catalysed by secretory phospholipase A2: PLA2G12B, PLA2G12A, PLA2G2F, 101647629, 101647942, 101650543, 101653471, PLA2G1B, PLA2G3; phospholipase B1, membrane-associated: 101654748, 101655063; cytosolic phospholipase A2: PLA2G4E, PLA2G4D, PLA2G4F, PLA2G4A; calcium-independent phospholipase A2: PLA2G6; HRAS-like suppressor 3: 101645350.
* 1-Acyl-sn-glycero-3-phosphoethanolamine => sn-Glycero-3-phosphoethanolamine. 1-Acyl-sn-glycero-3-phosphoethanolamine + H2O <=> Fatty acid + sn-Glycero-3-phosphoethanolamine (R03416, EC 3.1.1.5). Catalysed by phospholipase B1, membrane-associated: 101654748, 101655063; lysophospholipid hydrolase: PNPLA6, PNPLA7.
* sn-Glycero-3-phosphoethanolamine => Ethanolamine + sn-Glycerol 3-phosphate. sn-Glycero-3-phosphoethanolamine + H2O <=> Ethanolamine + sn-Glycerol 3-phosphate (R01470, EC 3.1.4.2). Catalysed by glycerophosphocholine phosphodiesterase GPCPD1: GPCPD1; glycerophosphocholine phosphodiesterase: GDPD5.
* 1-Acyl-sn-glycero-3-phosphoethanolamine => Phosphatidylethanolamine. Phosphatidylethanolamine + CoA <=> 1-Acyl-sn-glycero-3-phosphoethanolamine + Acyl-CoA (R04480, EC 2.3.1.23). Catalysed by lysophospholipid acyltransferase: LPCAT4; lysophospholipid acyltransferase 5: LPCAT3; lysophospholipid acyltransferase 1/2: MBOAT2, MBOAT1.
* Phosphatidylethanolamine => 2-Acyl-sn-glycero-3-phosphoethanolamine. Phosphatidylethanolamine + H2O <=> 2-Acyl-sn-glycero-3-phosphoethanolamine + Fatty acid (R02054, EC 3.1.1.32). Catalysed by HRAS-like suppressor 3: 101645350.
* 2-Acyl-sn-glycero-3-phosphoethanolamine => sn-Glycero-3-phosphoethanolamine. 2-Acyl-sn-glycero-3-phosphoethanolamine + H2O <=> Fatty acid + sn-Glycero-3-phosphoethanolamine (R03417, EC 3.1.1.5). Catalysed by lysophospholipase II: LYPLA2; phospholipase B1, membrane-associated: 101654748, 101655063; lysophospholipid hydrolase: PNPLA6, PNPLA7.
* Phosphatidylethanolamine => Phosphatidylserine. Phosphatidylethanolamine + L-Serine <=> Phosphatidylserine + Ethanolamine (R07376, EC 2.7.8.29). Catalysed by phosphatidylserine synthase 2: PTDSS2 (101646133).
* CDP-diacylglycerol => Phosphatidylglycerophosphate. CDP-diacylglycerol + sn-Glycerol 3-phosphate <=> CMP + Phosphatidylglycerophosphate (R01801, EC 2.7.8.5). Catalysed by CDP-diacylglycerol---glycerol-3-phosphate 3-phosphatidyltransferase: PGS1 (101648069).
* CDP-diacylglycerol + Phosphatidylglycerol => Cardiolipin. Phosphatidylglycerol + CDP-diacylglycerol <=> Cardiolipin + CMP (R02030, EC 2.7.8.41). Catalysed by cardiolipin synthase (CMP-forming): CRLS1 (101649234).
* Monolysocardiolipin => Cardiolipin. Acyl-CoA + Monolysocardiolipin <=> CoA + Cardiolipin (R09037, EC 2.3.1.-). Catalysed by monolysocardiolipin acyltransferase: TAFAZZIN (101650112); lysocardiolipin and lysophospholipid acyltransferase: LCLAT1.
* CDP-diacylglycerol => 1-Phosphatidyl-D-myo-inositol. CDP-diacylglycerol + myo-Inositol <=> CMP + 1-Phosphatidyl-D-myo-inositol (R01802, EC 2.7.8.11). Catalysed by CDP-diacylglycerol--inositol 3-phosphatidyltransferase: CDIPT (101646476).
* 1-Acylglycerophosphoinositol => 1-Phosphatidyl-D-myo-inositol. Acyl-CoA + 1-Acylglycerophosphoinositol <=> CoA + 1-Phosphatidyl-D-myo-inositol (R09034, EC 2.3.1.-). Catalysed by lysocardiolipin and lysophospholipid acyltransferase: LCLAT1; lysophospholipid acyltransferase 7: MBOAT7 (101652995); lysophosphatidic acid acyltransferase / lysophosphatidylinositol acyltransferase: AGPAT4, AGPAT3.
* 1-Acyl-sn-glycero-3-phosphoserine => Phosphatidylserine. Acyl-CoA + 1-Acyl-sn-glycero-3-phosphoserine <=> CoA + Phosphatidylserine (R09035, EC 2.3.1.-). Catalysed by lysophospholipid acyltransferase: LPCAT4; lysophospholipid acyltransferase 5: LPCAT3; lysophospholipid acyltransferase 1/2: MBOAT2, MBOAT1.
* 1-Acyl-sn-glycero-3-phosphoglycerol => Phosphatidylglycerol. Acyl-CoA + 1-Acyl-sn-glycero-3-phosphoglycerol <=> CoA + Phosphatidylglycerol (R09036, EC 2.3.1.-). Catalysed by lysophosphatidylcholine acyltransferase / lyso-PAF acetyltransferase: LPCAT2, 101657066, LPCAT1; lysophospholipid acyltransferase: LPCAT4; lysocardiolipin and lysophospholipid acyltransferase: LCLAT1; lysophosphatidylglycerol acyltransferase 1: LPGAT1 (101655829).

Modules complete in this genome:
* Phosphatidylcholine (PC) biosynthesis, choline => PC (M00090)
* Phosphatidylcholine (PC) biosynthesis, PE => PC (M00091)
* Phosphatidylethanolamine (PE) biosynthesis, ethanolamine => PE (M00092)
